A KEGG organism pathway
Organism: Robiginitalea rubriflava IMCC43444
The steps and any description are KEGG's general ones. This genome's genes are matched to them by orthology.
Only part of this genome's gene assignments is listed here.

Reactions
- Pyruvate => (S)-2-Acetolactate. (S)-2-Acetolactate + CO2 <=> 2 Pyruvate (R00226, EC 2.2.1.6). Catalysed by acetolactate synthase I/III small subunit: ilvN (ACT6NU_12950).

The pathway described above: Pantothenate and CoA biosynthesis - Robiginitalea rubriflava IMCC43444
KEGG pathway rrv00770
Class: Metabolism > Metabolism of cofactors and vitamins
